Sucrose metabolism in Vibrio quintilis

Class: Glycan biosynthesis. Proteins placed by automatic annotation (unreviewed entries).

Other members. Genes: scrB_1 (VQ7734_00680, A0A1M7YQP5), scrB_2 (VQ7734_02510, A0A1M7YVW7)
